# Cell wall organisation > hemicellulose > xyloglucan > biosynthesis

Organism: Solanum lycopersicum
Source: MapMan bin assignment (MapMan store resource 539)

Cell wall organisation > hemicellulose > xyloglucan > biosynthesis > 1,4-beta-glucan synthase (CSLC) (5):
LOC101263437 LOC101251178 LOC101267858 Solyc09g057640 LOC101254463

Cell wall organisation > hemicellulose > xyloglucan > biosynthesis > 1,6-alpha-xylosyltransferase (XXT) (3):
Solyc01g067930 LOC101263199 LOC101267405

Cell wall organisation > hemicellulose > xyloglucan > biosynthesis > 1,2-beta-galactosyltransferase (MUR3-like) (1):
LOC101261703

Cell wall organisation > hemicellulose > xyloglucan > biosynthesis > 1,2-alpha-fucosyltransferase (FUT) (3):
LOC101260527, LOC101261727, Solyc06g061210

Cell wall organisation > hemicellulose > xyloglucan > biosynthesis > galacturonosyltransferase (XUT1) (2):
LOC101261440, LOC101260319

Cell wall organisation > hemicellulose > xyloglucan > biosynthesis > galactosyltransferase (XLT2) (3):
LOC101251138, LOC101247341, LOC101263331

Identifier: 21.2.1.1
Parent bin: Cell wall organisation > hemicellulose > xyloglucan
Child terms with annotated genes: Cell wall organisation > hemicellulose > xyloglucan > biosynthesis > 1,4-beta-glucan synthase (CSLC) (5); Cell wall organisation > hemicellulose > xyloglucan > biosynthesis > 1,6-alpha-xylosyltransferase (XXT) (3); Cell wall organisation > hemicellulose > xyloglucan > biosynthesis > 1,2-beta-galactosyltransferase (MUR3-like) (1); Cell wall organisation > hemicellulose > xyloglucan > biosynthesis > 1,2-alpha-fucosyltransferase (FUT) (3); Cell wall organisation > hemicellulose > xyloglucan > biosynthesis > galacturonosyltransferase (XUT1) (2); Cell wall organisation > hemicellulose > xyloglucan > biosynthesis > galactosyltransferase (XLT2) (3)
